DSG1
Organism: Bos taurus
Protein name: Desmoglein-1

Ligands in cell-cell communication lists:
DSC1 (Desmocollin-1): listed by ConnectomeDB2025; inferred from the human pair; PMID 27298358
DSC2 (Desmocollin-2 (Fragment)): listed by ConnectomeDB2025; inferred from the human pair; PMID 27298358
DSC3 (Desmocollin-3): listed by ConnectomeDB2025; inferred from the human pair; PMID 27298358